MapMan bin: Vesicle trafficking > Golgi-ER retrograde trafficking > vesicle tethering > COG tethering complex > component COG7
Species: Panicum hallii
Database: MapMan bin assignment (PLAZA 5.0)
Identifier: 22.2.3.1.7
Parent bin: Vesicle trafficking > Golgi-ER retrograde trafficking > vesicle tethering > COG tethering complex

Genes assigned to this bin (1):
- Pahal.4G050200
